MapMan bin: Cell cycle organisation > mitosis and meiosis > metaphase to anaphase transition > Anaphase-Promoting Complex/Cyclosome (APC/C)-dependent ubiquitination > APC/C E3 ubiquitin protein ligase complex > catalytic core subcomplex
Species: Triticum aestivum
Database: MapMan bin assignment (PLAZA 5.0)
Identifier: 13.3.3.1.1.3
Parent bin: Cell cycle organisation > mitosis and meiosis > metaphase to anaphase transition > Anaphase-Promoting Complex/Cyclosome (APC/C)-dependent ubiquitination > APC/C E3 ubiquitin protein ligase complex
Child terms with annotated genes: Cell cycle organisation > mitosis and meiosis > metaphase to anaphase transition > Anaphase-Promoting Complex/Cyclosome (APC/C)-dependent ubiquitination > APC/C E3 ubiquitin protein ligase complex > catalytic core subcomplex > scaffold component APC2 (2); Cell cycle organisation > mitosis and meiosis > metaphase to anaphase transition > Anaphase-Promoting Complex/Cyclosome (APC/C)-dependent ubiquitination > APC/C E3 ubiquitin protein ligase complex > catalytic core subcomplex > component APC10 (10); Cell cycle organisation > mitosis and meiosis > metaphase to anaphase transition > Anaphase-Promoting Complex/Cyclosome (APC/C)-dependent ubiquitination > APC/C E3 ubiquitin protein ligase complex > catalytic core subcomplex > component APC11 (5)

Cell cycle organisation > mitosis and meiosis > metaphase to anaphase transition > Anaphase-Promoting Complex/Cyclosome (APC/C)-dependent ubiquitination > APC/C E3 ubiquitin protein ligase complex > catalytic core subcomplex > scaffold component APC2 (2):
- LOC123045800 (anaphase-promoting complex subunit 2)
- LOC123053682 (anaphase-promoting complex subunit 2)

Cell cycle organisation > mitosis and meiosis > metaphase to anaphase transition > Anaphase-Promoting Complex/Cyclosome (APC/C)-dependent ubiquitination > APC/C E3 ubiquitin protein ligase complex > catalytic core subcomplex > component APC10 (10):
LOC123065265 LOC123069631 LOC123100039 LOC123107694 LOC123134908 LOC123145995 LOC123150681 LOC123177691 TraesCS1D03G0766900 TraesCS6A03G0165700

Cell cycle organisation > mitosis and meiosis > metaphase to anaphase transition > Anaphase-Promoting Complex/Cyclosome (APC/C)-dependent ubiquitination > APC/C E3 ubiquitin protein ligase complex > catalytic core subcomplex > component APC11 (5):
LOC123085644, LOC123097703, LOC123105659, LOC123113977, LOC123123477
